A KEGG organism pathway
Organism: Streptomyces violaceus (Prokaryotes > Bacteria > Actinomycetota > Streptomyces)
Projected from a reference pathway through KEGG orthologs, so not all of it need apply to this organism.

Genes
* RI060_20875: 3-hydroxyacyl-CoA dehydrogenase family protein [K16024]
* RI060_20870: acyl carrier protein [K16025]
* RI060_20865: acyl-CoA dehydrogenase family protein [K16026; EC 1.2.99.11]

The pathway described above: Type I polyketide structures - Streptomyces violaceus
KEGG pathway sjn01052
Class: Metabolism > Metabolism of terpenoids and polyketides
